Organism: Miscanthus sinensis
Source: MapMan bin assignment (PLAZA 5.0)

Genes assigned to this bin (11):
Misin18G102000, Misin13G103800, Misin12G171700, Misin08G270300, Misin07G481500, Misin19G100600, Misin11G198400, Misin05G176700, Misin07G312900, Misin13G103600, Misin14G068400

MapMan bin: RNA biosynthesis > transcriptional regulation > NIN-like  transcription factor superfamily > transcription factor (RKD)
Identifier: 15.5.6.1
Parent bin: RNA biosynthesis > transcriptional regulation > NIN-like  transcription factor superfamily
